Inflorescence development

Organism: Triticum dicoccoides
Source: Plant Reactome R-TDI-8934088; GO: inflorescence development (GO:0010229)

Inferred computationally, by protein orthology, from the curated rice pathway; names of forms and residue numbers follow that pathway's proteins.

Part of: Reproductive structure development
Contains the pathways:
- Long day regulated expression of florigens
- Short day regulated expression of florigens
- Transition from vegetative to reproductive shoot apical meristem

Genes (sub-pathways included) (75): LOC119267286, LOC119270130, LOC119274084, LOC119274111, LOC119275148, LOC119278190, LOC119278201, LOC119284893, LOC119285499, LOC119287623, LOC119291801, LOC119292040, LOC119295476, LOC119300370, LOC119301266, LOC119303170, LOC119303791, LOC119304135, LOC119304163, LOC119307903, LOC119308651, LOC119311848, LOC119311923, LOC119312488, LOC119315296, LOC119317711, LOC119318286, LOC119322666, LOC119323321, LOC119324607, LOC119329601, LOC119334152, LOC119337603, LOC119339726, LOC119340232, LOC119348796, LOC119349891, LOC119351939, LOC119353210, LOC119354712, LOC119356846, LOC119362183, LOC119363907, LOC119366076, LOC119368279, TRIDC2AG009040, TRIDC2AG014410, TRIDC2AG052050, TRIDC2BG014010, TRIDC2BG055380, TRIDC3AG037300, TRIDC3AG061280, TRIDC3AG061440, TRIDC3AG061490, TRIDC3BG041700, TRIDC3BG069180, TRIDC4AG002410, TRIDC4AG040350, TRIDC4BG008810, TRIDC4BG031850, TRIDC4BG049200, TRIDC5AG027440, TRIDC5AG048990, TRIDC5AG058300, TRIDC5BG028640, TRIDC5BG028750, TRIDC5BG030890, TRIDC6AG033880, TRIDC6AG048850, TRIDC6BG040430, TRIDC6BG057160, TRIDC7AG013410, TRIDC7AG026640, TRIDC7AG045480, TRIDC7BG001930